Organism: Shewanella benthica KT99. Proteins placed by automatic annotation (unreviewed entries).

Sub-pathway: cob(II)yrinate a,c-diamide from sirohydrochlorin (anaerobic route)
Step 6 of 10: cobalt-precorrin-5B (C(1))-methyltransferase (EC 2.1.1.195). Genes: cbiD (KT99_16454, A9D3E9)
  Co-precorrin-5B + S-adenosyl-L-methionine = Co-precorrin-6A + S-adenosyl-L-homocysteine [RHEA:26285]

Sub-pathway: adenosylcobalamin from cob(II)yrinate a,c-diamide
Step 2 of 7: corrinoid adenosyltransferase (EC 2.5.1.17). Genes: KT99_06672 (A9CVD7)
  2 cob(II)alamin + reduced [electron-transfer flavoprotein] + 2 ATP = 2 adenosylcob(III)alamin + 2 triphosphate + oxidized [electron-transfer flavoprotein] + 3 H(+) [RHEA:28671]
  2 cob(II)yrinate a,c diamide + reduced [electron-transfer flavoprotein] + 2 ATP = 2 adenosylcob(III)yrinate a,c-diamide + 2 triphosphate + oxidized [electron-transfer flavoprotein] + 3 H(+) [RHEA:11528]
Step 5 of 7: adenosylcobinamide-phosphate guanylyltransferase (EC 2.7.7.62); adenosylcobinamide kinase (EC 2.7.1.156). Genes: KT99_06662 (A9CVD0), KT99_16254 (A9D394), KT99_16264 (A9D396)
  adenosylcob(III)inamide phosphate + GTP + H(+) = adenosylcob(III)inamide-GDP + diphosphate [RHEA:22712]
  adenosylcob(III)inamide + ATP = adenosylcob(III)inamide phosphate + ADP + H(+) [RHEA:15769]
  adenosylcob(III)inamide + GTP = adenosylcob(III)inamide phosphate + GDP + H(+) [RHEA:15765]
Step 7 of 7: adenosylcobinamide-GDP ribazoletransferase (EC 2.7.8.26). Genes: cobS (KT99_06652, A9CVC4)
  alpha-ribazole + adenosylcob(III)inamide-GDP = adenosylcob(III)alamin + GMP + H(+) [RHEA:16049]
  alpha-ribazole 5'-phosphate + adenosylcob(III)inamide-GDP = adenosylcob(III)alamin 5'-phosphate + GMP + H(+) [RHEA:23560]
Step 7 of 7: adenosylcobinamide-GDP ribazoletransferase (EC 2.7.8.26). Genes: cobS (KT99_16229, A9D386)
  alpha-ribazole 5'-phosphate + adenosylcob(III)inamide-GDP = adenosylcob(III)alamin 5'-phosphate + GMP + H(+) [RHEA:23560]
  alpha-ribazole + adenosylcob(III)inamide-GDP = adenosylcob(III)alamin + GMP + H(+) [RHEA:16049]

Not placed at a step:
Member: threonine-phosphate decarboxylase (EC 4.1.1.81). Genes: KT99_16399 (A9D3D3)
  O-phospho-L-threonine + H(+) = (R)-1-aminopropan-2-yl phosphate + CO2 [RHEA:11492]
Other members. Genes: cobQ (KT99_06667, A9CVD4), cobQ (KT99_16239, A9D390), cobD (KT99_16404, A9D3D4), KT99_16414 (A9D3D7), KT99_16419 (A9D3D9), KT99_16439 (A9D3E5), KT99_16444 (A9D3E6), KT99_16449 (A9D3E8), KT99_01364 (A9DGE4)

Pathway: adenosylcobalamin biosynthesis (cofactor biosynthesis) in Shewanella benthica KT99.
